Sulfate assimilation in Ophiobolus disseminans

Class: Sulfur metabolism. Proteins placed by automatic annotation (unreviewed entries).

Member: adenylyl-sulfate kinase (EC 2.7.1.25); sulfate adenylyltransferase (EC 2.7.7.4). Genes: MET3 (CC86DRAFT_398302, A0A6A6ZIH7)
  adenosine 5'-phosphosulfate + ATP = 3'-phosphoadenylyl sulfate + ADP + H(+) [RHEA:24152]
  sulfate + ATP + H(+) = adenosine 5'-phosphosulfate + diphosphate [RHEA:18133]
